Pathway: Phosphotransferase system (PTS) - Xanthobacter dioxanivorans
KEGG pathway xdi02060
Organism: Xanthobacter dioxanivorans (Prokaryotes > Bacteria > Alphaproteobacteria > Xanthobacter)
Derived from the reference map by orthology, which does not show that the pathway is active here.
Class: Environmental Information Processing > Membrane transport

[Interactions and regulation (reference wiring, genes placed by orthology)]
  EZH22_13880 [ptsH] activates EZH22_13875 [manXa] by phosphorylation.
  EZH22_13875 [manXa] is linked to D-Mannose 6-phosphate (relation type not given).
  D-Mannose is linked to EZH22_13875 [manXa] (relation type not given).
  Nitrogen is linked to ptsN (relation type not given).

[Genes]
  EZH22_13880: HPr family phosphocarrier protein [K02784]
  EZH22_13875: PTS sugar transporter subunit IIA [K02793; EC 2.7.1.191]
  ptsP (EZH22_11160): phosphoenolpyruvate--protein phosphotransferase [K08484; EC 2.7.3.9]
  ptsN (EZH22_08225): PTS IIA-like nitrogen regulatory protein PtsN [K02806; EC 2.7.1.-]
